PpGpp biosynthesis in Niallia nealsonii

Class: Purine metabolism. Proteins placed by automatic annotation (unreviewed entries).

Sub-pathway: ppGpp from GTP
Step 1 of 2: GTP diphosphokinase (EC 2.7.6.5). Genes: CWS01_06430 (A0A2N0Z4L6)
  GTP + ATP = guanosine 3'-diphosphate 5'-triphosphate + AMP [RHEA:22088]

Not placed at a step:
Other members. Genes: CWS01_03065 (A0A2N0Z6H2), CWS01_01550 (A0A2N0Z7R1)
